Zpz_sc00232.1.g00450.1.am.mk targets (part 5 of 15)
Zoysia pacifica, PlantRegMap

Genes with the motif in their promoter, continued:
Zpz_sc00361.1.g00110.1.am.mkhc, Zpz_sc00361.1.g00200.1.sm.mk, Zpz_sc00361.1.g00210.1.sm.mk, Zpz_sc00361.1.g00230.1.am.mk, Zpz_sc00361.1.g00310.1.am.mk, Zpz_sc00361.1.g00320.1.am.mk, Zpz_sc00361.1.g00350.1.sm.mkhc, Zpz_sc00361.1.g00360.1.sm.mk, Zpz_sc00361.1.g00430.1.sm.mkhc, Zpz_sc00362.1.g00010.1.sm.mkhc, Zpz_sc00362.1.g00020.1.am.mk, Zpz_sc00362.1.g00070.1.sm.mk, Zpz_sc00362.1.g00140.1.am.mkhc, Zpz_sc00362.1.g00210.1.sm.mkhc, Zpz_sc00362.1.g00240.1.sm.mkhc, Zpz_sc00362.1.g00290.1.am.mk, Zpz_sc00363.1.g00050.1.sm.mk, Zpz_sc00363.1.g00060.1.sm.mkhc, Zpz_sc00363.1.g00190.1.sm.mk, Zpz_sc00363.1.g00200.1.am.mkhc, Zpz_sc00363.1.g00230.1.sm.mk, Zpz_sc00363.1.g00310.1.am.mk, Zpz_sc00363.1.g00320.1.am.mk, Zpz_sc00363.1.g00370.1.sm.mk, Zpz_sc00363.1.g00380.1.sm.mkhc,
Zpz_sc00363.1.g00390.1.sm.mk, Zpz_sc00363.1.g00400.1.am.mkhc, Zpz_sc00364.1.g00080.1.sm.mk, Zpz_sc00364.1.g00170.1.sm.mkhc, Zpz_sc00365.1.g00030.1.sm.mkhc, Zpz_sc00365.1.g00050.1.sm.mkhc, Zpz_sc00365.1.g00080.1.sm.mkhc, Zpz_sc00365.1.g00110.1.sm.mk, Zpz_sc00365.1.g00120.1.sm.mk, Zpz_sc00365.1.g00160.1.sm.mkhc, Zpz_sc00365.1.g00170.1.sm.mkhc, Zpz_sc00365.1.g00180.1.sm.mkhc, Zpz_sc00365.1.g00220.1.am.mkhc, Zpz_sc00365.1.g00260.1.sm.mk, Zpz_sc00365.1.g00320.1.am.mk, Zpz_sc00365.1.g00330.1.am.mk, Zpz_sc00365.1.g00350.1.am.mk, Zpz_sc00365.1.g00360.1.am.mk, Zpz_sc00365.1.g00400.1.am.mk, Zpz_sc00366.1.g00020.1.sm.mkhc, Zpz_sc00366.1.g00100.1.am.mk, Zpz_sc00366.1.g00150.1.sm.mk, Zpz_sc00366.1.g00230.1.am.mk, Zpz_sc00366.1.g00240.1.es.mkhc, Zpz_sc00366.1.g00270.1.sm.mk,
Zpz_sc00366.1.g00310.1.sm.mkhc, Zpz_sc00366.1.g00330.1.sm.mkhc, Zpz_sc00366.1.g00370.1.sm.mkhc, Zpz_sc00367.1.g00020.1.sm.mkhc, Zpz_sc00367.1.g00030.1.am.mk, Zpz_sc00367.1.g00100.1.sm.mk, Zpz_sc00367.1.g00130.1.sm.mkhc, Zpz_sc00368.1.g00010.1.am.mk, Zpz_sc00368.1.g00040.1.sm.mk, Zpz_sc00368.1.g00080.1.sm.mkhc, Zpz_sc00368.1.g00120.1.sm.mk, Zpz_sc00368.1.g00190.1.sm.mk, Zpz_sc00368.1.g00260.1.sm.mkhc, Zpz_sc00368.1.g00270.1.am.mk, Zpz_sc00368.1.g00290.1.am.mk, Zpz_sc00368.1.g00350.1.am.mkhc, Zpz_sc00368.1.g00450.1.am.mk, Zpz_sc00369.1.g00080.1.am.mk, Zpz_sc00369.1.g00140.1.sm.mk, Zpz_sc00369.1.g00150.1.sm.mkhc, Zpz_sc00369.1.g00170.1.es.mkhc, Zpz_sc00369.1.g00190.1.sm.mk, Zpz_sc00370.1.g00010.1.sm.mkhc, Zpz_sc00370.1.g00040.1.am.mk, Zpz_sc00370.1.g00080.1.sm.mk,
Zpz_sc00370.1.g00090.1.sm.mkhc, Zpz_sc00370.1.g00100.1.am.mk, Zpz_sc00370.1.g00150.1.am.mk, Zpz_sc00370.1.g00230.1.sm.mkhc, Zpz_sc00370.1.g00240.1.am.mk, Zpz_sc00370.1.g00250.1.am.mk, Zpz_sc00370.1.g00260.1.am.mk, Zpz_sc00370.1.g00300.1.am.mk, Zpz_sc00370.1.g00320.1.am.mk, Zpz_sc00370.1.g00360.1.sm.mk, Zpz_sc00370.1.g00380.1.am.mk, Zpz_sc00371.1.g00050.1.sm.mkhc, Zpz_sc00371.1.g00090.1.sm.mkhc, Zpz_sc00371.1.g00140.1.sm.mkhc, Zpz_sc00371.1.g00190.1.sm.mk, Zpz_sc00371.1.g00240.1.sm.mkhc, Zpz_sc00371.1.g00320.1.sm.mkhc, Zpz_sc00371.1.g00330.1.am.mkhc, Zpz_sc00371.1.g00340.1.am.mkhc, Zpz_sc00371.1.g00350.1.am.mk, Zpz_sc00371.1.g00360.1.am.mk, Zpz_sc00371.1.g00390.1.sm.mk, Zpz_sc00371.1.g00400.1.sm.mkhc, Zpz_sc00371.1.g00410.1.sm.mkhc, Zpz_sc00371.1.g00420.1.sm.mk,
Zpz_sc00372.1.g00030.1.sm.mkhc, Zpz_sc00372.1.g00040.1.am.mk, Zpz_sc00372.1.g00070.1.am.mkhc, Zpz_sc00372.1.g00170.1.sm.mkhc, Zpz_sc00372.1.g00180.1.sm.mkhc, Zpz_sc00372.1.g00190.1.sm.mkhc, Zpz_sc00372.1.g00250.1.es.mkhc, Zpz_sc00372.1.g00260.1.sm.mkhc, Zpz_sc00372.1.g00300.1.am.mk, Zpz_sc00372.1.g00330.1.sm.mk, Zpz_sc00372.1.g00340.1.am.mk, Zpz_sc00372.1.g00350.1.sm.mk, Zpz_sc00372.1.g00400.1.sm.mkhc, Zpz_sc00372.1.g00450.1.sm.mkhc, Zpz_sc00372.1.g00480.1.sm.mk, Zpz_sc00373.1.g00070.1.sm.mkhc, Zpz_sc00373.1.g00080.1.sm.mkhc, Zpz_sc00373.1.g00130.1.sm.mk, Zpz_sc00373.1.g00140.1.sm.mkhc, Zpz_sc00373.1.g00160.1.sm.mk, Zpz_sc00373.1.g00190.1.sm.mkhc, Zpz_sc00373.1.g00260.1.sm.mk, Zpz_sc00373.1.g00300.1.am.mk, Zpz_sc00373.1.g00310.1.sm.mkhc, Zpz_sc00373.1.g00350.1.sm.mkhc,
Zpz_sc00373.1.g00360.1.am.mkhc, Zpz_sc00374.1.g00020.1.sm.mkhc, Zpz_sc00374.1.g00060.1.sm.mkhc, Zpz_sc00374.1.g00110.1.am.mk, Zpz_sc00374.1.g00120.1.am.mk, Zpz_sc00374.1.g00160.1.am.mkhc, Zpz_sc00374.1.g00190.1.sm.mkhc, Zpz_sc00374.1.g00310.1.sm.mkhc, Zpz_sc00374.1.g00320.1.am.mk, Zpz_sc00375.1.g00020.1.sm.mkhc, Zpz_sc00375.1.g00030.1.am.mk, Zpz_sc00375.1.g00050.1.sm.mkhc, Zpz_sc00375.1.g00150.1.sm.mkhc, Zpz_sc00375.1.g00170.1.sm.mkhc, Zpz_sc00375.1.g00200.1.am.mk, Zpz_sc00375.1.g00230.1.am.mk, Zpz_sc00375.1.g00430.1.sm.mkhc, Zpz_sc00375.1.g00510.1.am.mk, Zpz_sc00376.1.g00070.1.sm.mk, Zpz_sc00376.1.g00130.1.am.mkhc, Zpz_sc00376.1.g00140.1.sm.mkhc, Zpz_sc00376.1.g00150.1.sm.mk, Zpz_sc00376.1.g00160.1.sm.mk, Zpz_sc00377.1.g00030.1.sm.mkhc, Zpz_sc00377.1.g00090.1.sm.mkhc,
Zpz_sc00377.1.g00120.1.sm.mkhc, Zpz_sc00377.1.g00140.1.am.mkhc, Zpz_sc00377.1.g00150.1.sm.mk, Zpz_sc00377.1.g00180.1.sm.mkhc, Zpz_sc00377.1.g00220.1.sm.mkhc, Zpz_sc00377.1.g00230.1.es.mkhc, Zpz_sc00377.1.g00280.1.sm.mkhc, Zpz_sc00377.1.g00330.1.sm.mkhc, Zpz_sc00377.1.g00350.1.sm.mk, Zpz_sc00378.1.g00060.1.sm.mkhc, Zpz_sc00378.1.g00090.1.sm.mk, Zpz_sc00378.1.g00140.1.am.mk, Zpz_sc00378.1.g00160.1.sm.mk, Zpz_sc00378.1.g00210.1.am.mk, Zpz_sc00379.1.g00010.1.sm.mkhc, Zpz_sc00379.1.g00030.1.am.mk, Zpz_sc00379.1.g00100.1.am.mk, Zpz_sc00379.1.g00170.1.am.mk, Zpz_sc00379.1.g00200.1.sm.mkhc, Zpz_sc00379.1.g00240.1.sm.mk, Zpz_sc00379.1.g00260.1.am.mk, Zpz_sc00380.1.g00140.1.am.mk, Zpz_sc00380.1.g00160.1.es.mkhc, Zpz_sc00381.1.g00050.1.sm.mk, Zpz_sc00381.1.g00080.1.sm.mkhc,
Zpz_sc00381.1.g00100.1.am.mk, Zpz_sc00381.1.g00110.1.am.mk, Zpz_sc00381.1.g00180.1.sm.mkhc, Zpz_sc00381.1.g00190.1.am.mkhc, Zpz_sc00381.1.g00220.1.sm.mkhc, Zpz_sc00381.1.g00300.1.am.mkhc, Zpz_sc00381.1.g00310.1.am.mk, Zpz_sc00381.1.g00330.1.sm.mk, Zpz_sc00382.1.g00050.1.sm.mkhc, Zpz_sc00382.1.g00070.1.sm.mkhc, Zpz_sc00382.1.g00080.1.sm.mkhc, Zpz_sc00382.1.g00090.1.sm.mkhc, Zpz_sc00382.1.g00110.1.sm.mkhc, Zpz_sc00382.1.g00240.1.sm.mkhc, Zpz_sc00382.1.g00260.1.am.mk, Zpz_sc00382.1.g00280.1.sm.mkhc, Zpz_sc00382.1.g00380.1.sm.mkhc, Zpz_sc00382.1.g00390.1.am.mk, Zpz_sc00382.1.g00400.1.sm.mkhc, Zpz_sc00382.1.g00420.1.sm.mkhc, Zpz_sc00382.1.g00430.1.am.mk, Zpz_sc00383.1.g00100.1.am.mk, Zpz_sc00384.1.g00200.1.sm.mkhc, Zpz_sc00385.1.g00030.1.sm.mkhc, Zpz_sc00385.1.g00100.1.am.mk,
Zpz_sc00385.1.g00110.1.sm.mkhc, Zpz_sc00385.1.g00160.1.am.mk, Zpz_sc00385.1.g00180.1.sm.mk, Zpz_sc00385.1.g00240.1.sm.mkhc, Zpz_sc00385.1.g00300.1.am.mk, Zpz_sc00385.1.g00310.1.sm.mkhc, Zpz_sc00385.1.g00400.1.am.mkhc, Zpz_sc00385.1.g00430.1.am.mk, Zpz_sc00385.1.g00440.1.sm.mkhc, Zpz_sc00385.1.g00470.1.am.mk, Zpz_sc00385.1.g00480.1.am.mk, Zpz_sc00385.1.g00490.1.am.mk, Zpz_sc00385.1.g00570.1.sm.mk, Zpz_sc00386.1.g00030.1.am.mk, Zpz_sc00386.1.g00070.1.sm.mkhc, Zpz_sc00386.1.g00100.1.am.mk, Zpz_sc00387.1.g00220.1.am.mk, Zpz_sc00388.1.g00060.1.am.mk, Zpz_sc00388.1.g00170.1.sm.mk, Zpz_sc00388.1.g00230.1.sm.mk, Zpz_sc00389.1.g00070.1.sm.mk, Zpz_sc00389.1.g00080.1.sm.mk, Zpz_sc00389.1.g00110.1.am.mkhc, Zpz_sc00389.1.g00140.1.sm.mkhc, Zpz_sc00389.1.g00180.1.sm.mkhc,
Zpz_sc00389.1.g00210.1.am.mk, Zpz_sc00389.1.g00240.1.am.mk, Zpz_sc00389.1.g00380.1.am.mkhc, Zpz_sc00389.1.g00390.1.sm.mk, Zpz_sc00389.1.g00420.1.sm.mkhc, Zpz_sc00390.1.g00180.1.sm.mkhc, Zpz_sc00390.1.g00190.1.sm.mkhc, Zpz_sc00390.1.g00220.1.am.mk, Zpz_sc00391.1.g00100.1.am.mkhc, Zpz_sc00391.1.g00120.1.sm.mkhc, Zpz_sc00391.1.g00160.1.sm.mk, Zpz_sc00391.1.g00180.1.sm.mk, Zpz_sc00391.1.g00220.1.am.mk, Zpz_sc00391.1.g00240.1.sm.mkhc, Zpz_sc00391.1.g00290.1.sm.mkhc, Zpz_sc00391.1.g00350.1.sm.mkhc, Zpz_sc00391.1.g00410.1.sm.mk, Zpz_sc00392.1.g00050.1.am.mk, Zpz_sc00392.1.g00060.1.am.mk, Zpz_sc00392.1.g00150.1.am.mk, Zpz_sc00392.1.g00200.1.am.mk, Zpz_sc00392.1.g00240.1.am.mk, Zpz_sc00393.1.g00040.1.sm.mkhc, Zpz_sc00393.1.g00090.1.am.mkhc, Zpz_sc00393.1.g00100.1.sm.mk,
Zpz_sc00393.1.g00170.1.sm.mkhc, Zpz_sc00393.1.g00230.1.am.mk, Zpz_sc00393.1.g00390.1.am.mkhc, Zpz_sc00394.1.g00080.1.sm.mkhc, Zpz_sc00394.1.g00150.1.sm.mkhc, Zpz_sc00394.1.g00190.1.sm.mkhc, Zpz_sc00394.1.g00230.1.sm.mk, Zpz_sc00395.1.g00030.1.am.mk, Zpz_sc00395.1.g00070.1.am.mk, Zpz_sc00395.1.g00180.1.sm.mk, Zpz_sc00395.1.g00260.1.am.mk, Zpz_sc00395.1.g00310.1.am.mk, Zpz_sc00395.1.g00340.1.am.mk, Zpz_sc00395.1.g00400.1.sm.mkhc, Zpz_sc00395.1.g00410.1.es.mkhc, Zpz_sc00396.1.g00020.1.am.mkhc, Zpz_sc00396.1.g00060.1.sm.mk, Zpz_sc00396.1.g00070.1.sm.mk, Zpz_sc00396.1.g00090.1.am.mk, Zpz_sc00396.1.g00100.1.am.mk, Zpz_sc00396.1.g00130.1.am.mk, Zpz_sc00397.1.g00010.1.sm.mkhc, Zpz_sc00397.1.g00200.1.sm.mkhc, Zpz_sc00398.1.g00030.1.sm.mk, Zpz_sc00398.1.g00050.1.sm.mk,
Zpz_sc00398.1.g00100.1.sm.mkhc, Zpz_sc00398.1.g00120.1.sm.mk, Zpz_sc00398.1.g00210.1.sm.mk, Zpz_sc00398.1.g00230.1.sm.mk, Zpz_sc00398.1.g00250.1.sm.mkhc, Zpz_sc00398.1.g00330.1.sm.mkhc, Zpz_sc00398.1.g00350.1.sm.mkhc, Zpz_sc00399.1.g00090.1.am.mkhc, Zpz_sc00399.1.g00110.1.am.mk, Zpz_sc00399.1.g00130.1.am.mk, Zpz_sc00399.1.g00200.1.am.mk, Zpz_sc00400.1.g00080.1.sm.mkhc, Zpz_sc00400.1.g00130.1.sm.mkhc, Zpz_sc00400.1.g00160.1.am.mk, Zpz_sc00401.1.g00080.1.am.mk, Zpz_sc00401.1.g00110.1.sm.mkhc, Zpz_sc00403.1.g00010.1.sm.mkhc, Zpz_sc00403.1.g00020.1.sm.mkhc, Zpz_sc00403.1.g00080.1.sm.mkhc, Zpz_sc00403.1.g00100.1.sm.mk, Zpz_sc00403.1.g00110.1.sm.mkhc, Zpz_sc00403.1.g00140.1.sm.mkhc, Zpz_sc00403.1.g00150.1.am.mk, Zpz_sc00403.1.g00180.1.am.mk, Zpz_sc00403.1.g00340.1.sm.mkhc,
Zpz_sc00403.1.g00410.1.am.mkhc, Zpz_sc00404.1.g00020.1.am.mk, Zpz_sc00404.1.g00120.1.sm.mk, Zpz_sc00404.1.g00150.1.sm.mk, Zpz_sc00404.1.g00200.1.sm.mk, Zpz_sc00405.1.g00110.1.am.mk, Zpz_sc00405.1.g00130.1.am.mkhc, Zpz_sc00405.1.g00260.1.am.mk, Zpz_sc00406.1.g00070.1.am.mk, Zpz_sc00406.1.g00080.1.sm.mk, Zpz_sc00406.1.g00110.1.am.mk, Zpz_sc00406.1.g00120.1.am.mk, Zpz_sc00406.1.g00130.1.sm.mkhc, Zpz_sc00406.1.g00230.1.sm.mkhc, Zpz_sc00406.1.g00240.1.sm.mkhc, Zpz_sc00406.1.g00250.1.sm.mk, Zpz_sc00406.1.g00260.1.sm.mk, Zpz_sc00406.1.g00280.1.am.mk, Zpz_sc00406.1.g00360.1.sm.mkhc, Zpz_sc00406.1.g00440.1.sm.mkhc, Zpz_sc00407.1.g00040.1.sm.mk, Zpz_sc00407.1.g00060.1.am.mk, Zpz_sc00407.1.g00070.1.am.mk, Zpz_sc00407.1.g00090.1.sm.mkhc, Zpz_sc00407.1.g00270.1.am.mkhc,
Zpz_sc00408.1.g00040.1.am.mk, Zpz_sc00408.1.g00090.1.am.mk, Zpz_sc00408.1.g00110.1.am.mk, Zpz_sc00409.1.g00020.1.sm.mkhc, Zpz_sc00409.1.g00030.1.sm.mkhc, Zpz_sc00410.1.g00030.1.sm.mk, Zpz_sc00410.1.g00040.1.sm.mkhc, Zpz_sc00410.1.g00050.1.am.mk, Zpz_sc00410.1.g00100.1.sm.mk, Zpz_sc00410.1.g00140.1.sm.mkhc, Zpz_sc00410.1.g00160.1.sm.mk, Zpz_sc00410.1.g00200.1.sm.mkhc, Zpz_sc00410.1.g00220.1.sm.mk, Zpz_sc00410.1.g00270.1.am.mk, Zpz_sc00410.1.g00280.1.sm.mkhc, Zpz_sc00410.1.g00300.1.am.mk, Zpz_sc00411.1.g00020.1.sm.mkhc, Zpz_sc00411.1.g00070.1.am.mkhc, Zpz_sc00411.1.g00090.1.am.mk, Zpz_sc00411.1.g00190.1.am.mk, Zpz_sc00411.1.g00200.1.am.mk, Zpz_sc00411.1.g00230.1.sm.mkhc, Zpz_sc00411.1.g00240.1.am.mk, Zpz_sc00411.1.g00300.1.sm.mkhc, Zpz_sc00412.1.g00050.1.am.mk,
Zpz_sc00412.1.g00070.1.sm.mkhc, Zpz_sc00412.1.g00090.1.sm.mk, Zpz_sc00412.1.g00160.1.sm.mk, Zpz_sc00412.1.g00180.1.am.mk, Zpz_sc00412.1.g00190.1.am.mkhc, Zpz_sc00412.1.g00220.1.am.mk, Zpz_sc00412.1.g00250.1.am.mkhc, Zpz_sc00412.1.g00270.1.sm.mkhc, Zpz_sc00412.1.g00300.1.sm.mk, Zpz_sc00412.1.g00320.1.sm.mk, Zpz_sc00412.1.g00330.1.am.mkhc, Zpz_sc00412.1.g00340.1.sm.mkhc, Zpz_sc00412.1.g00350.1.am.mk, Zpz_sc00412.1.g00420.1.sm.mkhc, Zpz_sc00413.1.g00120.1.sm.mk, Zpz_sc00413.1.g00130.1.am.mk, Zpz_sc00414.1.g00020.1.sm.mkhc, Zpz_sc00414.1.g00040.1.am.mk, Zpz_sc00414.1.g00090.1.sm.mkhc, Zpz_sc00414.1.g00140.1.sm.mk, Zpz_sc00414.1.g00150.1.sm.mk, Zpz_sc00414.1.g00160.1.sm.mk, Zpz_sc00414.1.g00170.1.am.mkhc, Zpz_sc00414.1.g00290.1.sm.mk, Zpz_sc00414.1.g00370.1.am.mk,
Zpz_sc00416.1.g00010.1.sm.mk, Zpz_sc00416.1.g00110.1.sm.mk, Zpz_sc00416.1.g00120.1.am.mk, Zpz_sc00416.1.g00160.1.sm.mk, Zpz_sc00417.1.g00030.1.am.mk, Zpz_sc00417.1.g00100.1.sm.mkhc, Zpz_sc00418.1.g00010.1.am.mk, Zpz_sc00418.1.g00100.1.sm.mk, Zpz_sc00418.1.g00110.1.sm.mkhc, Zpz_sc00418.1.g00130.1.sm.mk, Zpz_sc00418.1.g00150.1.sm.mkhc, Zpz_sc00418.1.g00160.1.sm.mkhc, Zpz_sc00418.1.g00180.1.sm.mk, Zpz_sc00418.1.g00190.1.sm.mkhc, Zpz_sc00418.1.g00220.1.sm.mkhc, Zpz_sc00418.1.g00260.1.sm.mkhc, Zpz_sc00418.1.g00350.1.sm.mk, Zpz_sc00418.1.g00390.1.sm.mkhc, Zpz_sc00419.1.g00010.1.am.mk, Zpz_sc00419.1.g00020.1.am.mk, Zpz_sc00419.1.g00030.1.sm.mkhc, Zpz_sc00419.1.g00040.1.sm.mk, Zpz_sc00419.1.g00050.1.sm.mkhc, Zpz_sc00419.1.g00150.1.sm.mkhc, Zpz_sc00419.1.g00190.1.sm.mkhc,
Zpz_sc00419.1.g00210.1.sm.mk, Zpz_sc00419.1.g00220.1.am.mk, Zpz_sc00419.1.g00240.1.sm.mkhc, Zpz_sc00419.1.g00340.1.am.mk, Zpz_sc00420.1.g00010.1.sm.mkhc, Zpz_sc00420.1.g00130.1.am.mk, Zpz_sc00420.1.g00180.1.sm.mk, Zpz_sc00420.1.g00220.1.am.mkhc, Zpz_sc00420.1.g00230.1.sm.mk, Zpz_sc00421.1.g00020.1.sm.mk, Zpz_sc00421.1.g00100.1.am.mkhc, Zpz_sc00421.1.g00180.1.am.mk, Zpz_sc00421.1.g00310.1.am.mk, Zpz_sc00421.1.g00350.1.sm.mk, Zpz_sc00421.1.g00360.1.sm.mk, Zpz_sc00421.1.g00390.1.sm.mkhc, Zpz_sc00421.1.g00400.1.sm.mkhc, Zpz_sc00422.1.g00010.1.am.mk, Zpz_sc00422.1.g00070.1.sm.mkhc, Zpz_sc00422.1.g00110.1.sm.mkhc, Zpz_sc00422.1.g00350.1.sm.mkhc, Zpz_sc00422.1.g00380.1.sm.mk, Zpz_sc00423.1.g00080.1.sm.mk, Zpz_sc00423.1.g00110.1.am.mk, Zpz_sc00423.1.g00140.1.am.mk,
Zpz_sc00423.1.g00150.1.am.mk, Zpz_sc00423.1.g00210.1.sm.mk, Zpz_sc00423.1.g00320.1.sm.mkhc, Zpz_sc00423.1.g00350.1.am.mk, Zpz_sc00425.1.g00050.1.am.mk, Zpz_sc00425.1.g00220.1.am.mk, Zpz_sc00425.1.g00230.1.sm.mkhc, Zpz_sc00425.1.g00250.1.sm.mk, Zpz_sc00426.1.g00020.1.am.mk, Zpz_sc00426.1.g00110.1.am.mkhc, Zpz_sc00426.1.g00190.1.am.mkhc, Zpz_sc00426.1.g00200.1.sm.mkhc, Zpz_sc00426.1.g00300.1.am.mkhc, Zpz_sc00426.1.g00330.1.sm.mk, Zpz_sc00426.1.g00340.1.am.mk, Zpz_sc00427.1.g00160.1.sm.mkhc, Zpz_sc00428.1.g00030.1.sm.mk, Zpz_sc00428.1.g00050.1.sm.mkhc, Zpz_sc00428.1.g00060.1.am.mk, Zpz_sc00429.1.g00050.1.sm.mkhc, Zpz_sc00429.1.g00120.1.am.mk, Zpz_sc00429.1.g00320.1.sm.mkhc, Zpz_sc00429.1.g00350.1.am.mk, Zpz_sc00432.1.g00010.1.am.mk, Zpz_sc00432.1.g00090.1.sm.mkhc,
Zpz_sc00433.1.g00030.1.sm.mkhc, Zpz_sc00433.1.g00040.1.sm.mk, Zpz_sc00433.1.g00100.1.sm.mk, Zpz_sc00433.1.g00130.1.sm.mkhc, Zpz_sc00433.1.g00320.1.am.mk, Zpz_sc00433.1.g00330.1.sm.mk, Zpz_sc00433.1.g00340.1.sm.mk, Zpz_sc00434.1.g00030.1.sm.mkhc, Zpz_sc00434.1.g00080.1.sm.mkhc, Zpz_sc00434.1.g00200.1.am.mk, Zpz_sc00434.1.g00210.1.am.mk, Zpz_sc00434.1.g00270.1.am.mk, Zpz_sc00435.1.g00010.1.am.mk, Zpz_sc00435.1.g00060.1.am.mk, Zpz_sc00435.1.g00080.1.am.mk, Zpz_sc00435.1.g00140.1.am.mk, Zpz_sc00435.1.g00180.1.am.mk, Zpz_sc00435.1.g00190.1.sm.mkhc, Zpz_sc00435.1.g00220.1.sm.mk, Zpz_sc00435.1.g00250.1.sm.mk, Zpz_sc00435.1.g00280.1.am.mk, Zpz_sc00435.1.g00330.1.am.mkhc, Zpz_sc00435.1.g00340.1.sm.mk, Zpz_sc00435.1.g00380.1.sm.mkhc, Zpz_sc00435.1.g00390.1.sm.mkhc,
Zpz_sc00435.1.g00400.1.sm.mkhc, Zpz_sc00435.1.g00410.1.am.mk, Zpz_sc00435.1.g00430.1.sm.mkhc, Zpz_sc00435.1.g00480.1.am.mk, Zpz_sc00436.1.g00040.1.am.mk, Zpz_sc00436.1.g00100.1.sm.mk, Zpz_sc00436.1.g00110.1.am.mk, Zpz_sc00436.1.g00150.1.sm.mkhc, Zpz_sc00437.1.g00070.1.sm.mk, Zpz_sc00437.1.g00110.1.sm.mkhc, Zpz_sc00437.1.g00120.1.sm.mk, Zpz_sc00437.1.g00190.1.am.mk, Zpz_sc00437.1.g00200.1.sm.mk, Zpz_sc00437.1.g00230.1.sm.mk, Zpz_sc00437.1.g00240.1.am.mk, Zpz_sc00438.1.g00080.1.am.mk, Zpz_sc00438.1.g00230.1.sm.mkhc, Zpz_sc00438.1.g00260.1.es.mkhc, Zpz_sc00438.1.g00270.1.am.mkhc, Zpz_sc00438.1.g00320.1.sm.mk, Zpz_sc00438.1.g00330.1.sm.mk, Zpz_sc00438.1.g00380.1.sm.mkhc, Zpz_sc00438.1.g00390.1.am.mkhc, Zpz_sc00439.1.g00050.1.sm.mk, Zpz_sc00440.1.g00020.1.sm.mkhc,
Zpz_sc00440.1.g00030.1.sm.mkhc, Zpz_sc00440.1.g00070.1.am.mk, Zpz_sc00440.1.g00080.1.am.mk, Zpz_sc00440.1.g00090.1.am.mk, Zpz_sc00440.1.g00130.1.sm.mkhc, Zpz_sc00440.1.g00200.1.sm.mkhc, Zpz_sc00441.1.g00060.1.sm.mkhc, Zpz_sc00441.1.g00070.1.sm.mkhc, Zpz_sc00441.1.g00120.1.sm.mk, Zpz_sc00441.1.g00130.1.sm.mkhc, Zpz_sc00441.1.g00140.1.sm.mk, Zpz_sc00441.1.g00180.1.sm.mkhc, Zpz_sc00442.1.g00020.1.sm.mk, Zpz_sc00442.1.g00070.1.am.mk, Zpz_sc00442.1.g00090.1.sm.mkhc, Zpz_sc00443.1.g00020.1.am.mk, Zpz_sc00443.1.g00030.1.am.mk, Zpz_sc00443.1.g00160.1.sm.mkhc, Zpz_sc00443.1.g00170.1.sm.mkhc, Zpz_sc00443.1.g00230.1.sm.mkhc, Zpz_sc00443.1.g00240.1.sm.mkhc, Zpz_sc00443.1.g00260.1.am.mkhc, Zpz_sc00443.1.g00310.1.sm.mkhc, Zpz_sc00443.1.g00330.1.am.mk, Zpz_sc00443.1.g00350.1.am.mk,
Zpz_sc00443.1.g00360.1.am.mk, Zpz_sc00444.1.g00080.1.am.mk, Zpz_sc00444.1.g00090.1.am.mk, Zpz_sc00444.1.g00100.1.sm.mk, Zpz_sc00444.1.g00130.1.sm.mk, Zpz_sc00444.1.g00140.1.am.mk, Zpz_sc00444.1.g00150.1.am.mk, Zpz_sc00444.1.g00180.1.am.mk, Zpz_sc00444.1.g00230.1.sm.mkhc, Zpz_sc00444.1.g00240.1.sm.mk, Zpz_sc00444.1.g00260.1.sm.mkhc, Zpz_sc00445.1.g00160.1.am.mk, Zpz_sc00445.1.g00200.1.sm.mkhc, Zpz_sc00445.1.g00250.1.sm.mk, Zpz_sc00445.1.g00290.1.am.mk, Zpz_sc00446.1.g00040.1.am.mk, Zpz_sc00446.1.g00120.1.am.mk, Zpz_sc00446.1.g00130.1.sm.mkhc, Zpz_sc00446.1.g00170.1.am.mk, Zpz_sc00447.1.g00030.1.sm.mk, Zpz_sc00448.1.g00040.1.sm.mkhc, Zpz_sc00448.1.g00070.1.am.mk, Zpz_sc00448.1.g00090.1.sm.mkhc, Zpz_sc00448.1.g00100.1.sm.mk, Zpz_sc00448.1.g00140.1.am.mk,
Zpz_sc00448.1.g00170.1.am.mkhc, Zpz_sc00448.1.g00200.1.sm.mkhc, Zpz_sc00448.1.g00220.1.sm.mk, Zpz_sc00448.1.g00260.1.am.mk, Zpz_sc00448.1.g00270.1.sm.mkhc, Zpz_sc00448.1.g00300.1.am.mk, Zpz_sc00448.1.g00320.1.am.mk, Zpz_sc00449.1.g00010.1.am.mk, Zpz_sc00449.1.g00070.1.sm.mkhc, Zpz_sc00449.1.g00110.1.sm.mk, Zpz_sc00449.1.g00120.1.sm.mk, Zpz_sc00449.1.g00130.1.sm.mkhc, Zpz_sc00449.1.g00140.1.sm.mk, Zpz_sc00449.1.g00150.1.am.mk, Zpz_sc00450.1.g00050.1.sm.mk, Zpz_sc00452.1.g00020.1.sm.mk, Zpz_sc00452.1.g00130.1.sm.mkhc, Zpz_sc00452.1.g00160.1.sm.mk, Zpz_sc00452.1.g00170.1.sm.mkhc, Zpz_sc00452.1.g00180.1.sm.mkhc, Zpz_sc00452.1.g00210.1.sm.mk, Zpz_sc00452.1.g00290.1.sm.mk, Zpz_sc00452.1.g00300.1.sm.mkhc, Zpz_sc00453.1.g00090.1.sm.mk, Zpz_sc00453.1.g00120.1.sm.mkhc,
Zpz_sc00453.1.g00150.1.sm.mkhc, Zpz_sc00453.1.g00170.1.am.mk, Zpz_sc00453.1.g00190.1.am.mk, Zpz_sc00453.1.g00230.1.sm.mk, Zpz_sc00453.1.g00240.1.sm.mkhc, Zpz_sc00453.1.g00260.1.am.mkhc, Zpz_sc00454.1.g00040.1.sm.mkhc, Zpz_sc00454.1.g00050.1.sm.mk, Zpz_sc00454.1.g00060.1.sm.mk, Zpz_sc00454.1.g00070.1.am.mk, Zpz_sc00457.1.g00050.1.am.mk, Zpz_sc00457.1.g00100.1.am.mk, Zpz_sc00458.1.g00040.1.sm.mkhc, Zpz_sc00458.1.g00200.1.sm.mk, Zpz_sc00459.1.g00030.1.sm.mkhc, Zpz_sc00459.1.g00040.1.sm.mkhc, Zpz_sc00459.1.g00160.1.sm.mkhc, Zpz_sc00459.1.g00170.1.sm.mkhc, Zpz_sc00459.1.g00190.1.sm.mkhc, Zpz_sc00459.1.g00360.1.sm.mkhc, Zpz_sc00460.1.g00040.1.am.mk, Zpz_sc00460.1.g00140.1.sm.mkhc, Zpz_sc00460.1.g00180.1.am.mk, Zpz_sc00461.1.g00010.1.am.mk, Zpz_sc00461.1.g00040.1.sm.mkhc,
Zpz_sc00461.1.g00080.1.am.mk, Zpz_sc00461.1.g00090.1.am.mk, Zpz_sc00461.1.g00200.1.am.mk, Zpz_sc00461.1.g00220.1.sm.mk, Zpz_sc00461.1.g00230.1.sm.mkhc, Zpz_sc00461.1.g00240.1.am.mk, Zpz_sc00461.1.g00250.1.am.mkhc, Zpz_sc00461.1.g00300.1.sm.mkhc, Zpz_sc00462.1.g00010.1.am.mk, Zpz_sc00462.1.g00020.1.am.mkhc, Zpz_sc00462.1.g00040.1.am.mkhc, Zpz_sc00462.1.g00100.1.sm.mkhc, Zpz_sc00462.1.g00140.1.sm.mk, Zpz_sc00462.1.g00200.1.am.mk, Zpz_sc00463.1.g00100.1.am.mk, Zpz_sc00463.1.g00140.1.am.mk, Zpz_sc00464.1.g00040.1.sm.mkhc, Zpz_sc00464.1.g00110.1.sm.mkhc, Zpz_sc00464.1.g00120.1.sm.mk, Zpz_sc00465.1.g00070.1.sm.mk, Zpz_sc00465.1.g00100.1.am.mk, Zpz_sc00465.1.g00110.1.am.mk, Zpz_sc00465.1.g00140.1.sm.mkhc, Zpz_sc00465.1.g00180.1.am.mk, Zpz_sc00465.1.g00200.1.sm.mk,
Zpz_sc00465.1.g00210.1.sm.mkhc, Zpz_sc00465.1.g00270.1.sm.mk, Zpz_sc00466.1.g00060.1.sm.mkhc, Zpz_sc00466.1.g00120.1.sm.mk, Zpz_sc00466.1.g00130.1.sm.mk, Zpz_sc00466.1.g00180.1.sm.mkhc, Zpz_sc00466.1.g00240.1.am.mk, Zpz_sc00466.1.g00260.1.sm.mkhc, Zpz_sc00466.1.g00320.1.sm.mk, Zpz_sc00466.1.g00400.1.sm.mkhc, Zpz_sc00466.1.g00430.1.am.mkhc, Zpz_sc00466.1.g00440.1.sm.mk, Zpz_sc00467.1.g00060.1.am.mk, Zpz_sc00467.1.g00070.1.am.mk, Zpz_sc00467.1.g00100.1.sm.mkhc, Zpz_sc00467.1.g00130.1.sm.mk, Zpz_sc00468.1.g00120.1.sm.mk, Zpz_sc00468.1.g00130.1.am.mkhc, Zpz_sc00468.1.g00160.1.sm.mkhc, Zpz_sc00469.1.g00020.1.am.mk, Zpz_sc00469.1.g00030.1.am.mk, Zpz_sc00469.1.g00070.1.am.mk, Zpz_sc00470.1.g00070.1.am.mk, Zpz_sc00470.1.g00110.1.sm.mkhc, Zpz_sc00470.1.g00140.1.sm.mkhc,
Zpz_sc00470.1.g00180.1.am.mk, Zpz_sc00470.1.g00210.1.sm.mkhc, Zpz_sc00470.1.g00220.1.am.mk, Zpz_sc00470.1.g00290.1.sm.mkhc, Zpz_sc00470.1.g00300.1.am.mkhc, Zpz_sc00470.1.g00330.1.am.mkhc, Zpz_sc00470.1.g00390.1.am.mk, Zpz_sc00471.1.g00060.1.am.mk, Zpz_sc00471.1.g00090.1.sm.mkhc, Zpz_sc00471.1.g00150.1.sm.mk, Zpz_sc00471.1.g00180.1.sm.mkhc, Zpz_sc00471.1.g00260.1.am.mkhc, Zpz_sc00471.1.g00310.1.am.mk, Zpz_sc00472.1.g00010.1.sm.mkhc, Zpz_sc00472.1.g00020.1.sm.mk, Zpz_sc00472.1.g00030.1.sm.mk, Zpz_sc00472.1.g00040.1.sm.mk, Zpz_sc00472.1.g00060.1.am.mkhc, Zpz_sc00472.1.g00110.1.am.mk, Zpz_sc00472.1.g00130.1.sm.mk, Zpz_sc00472.1.g00180.1.sm.mkhc, Zpz_sc00472.1.g00200.1.sm.mkhc, Zpz_sc00472.1.g00210.1.sm.mkhc, Zpz_sc00472.1.g00220.1.am.mk, Zpz_sc00472.1.g00270.1.sm.mk,
Zpz_sc00472.1.g00350.1.sm.mk, Zpz_sc00472.1.g00360.1.am.mkhc, Zpz_sc00472.1.g00410.1.sm.mk, Zpz_sc00472.1.g00460.1.sm.mk, Zpz_sc00475.1.g00030.1.sm.mk, Zpz_sc00475.1.g00140.1.am.mk, Zpz_sc00475.1.g00150.1.sm.mkhc, Zpz_sc00475.1.g00170.1.sm.mk, Zpz_sc00475.1.g00190.1.am.mk, Zpz_sc00475.1.g00200.1.am.mk, Zpz_sc00475.1.g00210.1.sm.mk, Zpz_sc00475.1.g00250.1.am.mk, Zpz_sc00475.1.g00280.1.am.mkhc, Zpz_sc00475.1.g00310.1.am.mk, Zpz_sc00476.1.g00020.1.am.mk, Zpz_sc00476.1.g00030.1.am.mk, Zpz_sc00476.1.g00130.1.sm.mk, Zpz_sc00476.1.g00190.1.sm.mkhc, Zpz_sc00476.1.g00280.1.am.mkhc, Zpz_sc00476.1.g00290.1.am.mk, Zpz_sc00476.1.g00300.1.am.mk, Zpz_sc00476.1.g00340.1.sm.mk, Zpz_sc00476.1.g00350.1.sm.mk, Zpz_sc00476.1.g00360.1.sm.mkhc, Zpz_sc00477.1.g00030.1.am.mkhc,
Zpz_sc00477.1.g00040.1.sm.mk, Zpz_sc00477.1.g00050.1.am.mk, Zpz_sc00477.1.g00100.1.sm.mkhc, Zpz_sc00477.1.g00120.1.am.mk, Zpz_sc00477.1.g00130.1.sm.mk, Zpz_sc00478.1.g00010.1.am.mkhc, Zpz_sc00478.1.g00030.1.am.mk, Zpz_sc00478.1.g00070.1.am.mk, Zpz_sc00478.1.g00100.1.am.mk, Zpz_sc00480.1.g00010.1.am.mk, Zpz_sc00480.1.g00020.1.sm.mkhc, Zpz_sc00480.1.g00050.1.am.mk, Zpz_sc00480.1.g00100.1.sm.mkhc, Zpz_sc00480.1.g00150.1.am.mk, Zpz_sc00480.1.g00180.1.am.mk, Zpz_sc00480.1.g00190.1.am.mk, Zpz_sc00480.1.g00200.1.am.mk, Zpz_sc00481.1.g00090.1.sm.mk, Zpz_sc00481.1.g00130.1.sm.mk, Zpz_sc00481.1.g00160.1.sm.mkhc, Zpz_sc00481.1.g00240.1.am.mk, Zpz_sc00481.1.g00280.1.sm.mk, Zpz_sc00481.1.g00290.1.es.mkhc, Zpz_sc00482.1.g00010.1.am.mk, Zpz_sc00482.1.g00030.1.am.mk,
Zpz_sc00482.1.g00040.1.sm.mkhc, Zpz_sc00482.1.g00120.1.sm.mkhc, Zpz_sc00482.1.g00160.1.sm.mkhc, Zpz_sc00482.1.g00170.1.sm.mk, Zpz_sc00482.1.g00200.1.am.mk, Zpz_sc00483.1.g00010.1.sm.mk, Zpz_sc00483.1.g00020.1.sm.mk, Zpz_sc00483.1.g00030.1.sm.mk, Zpz_sc00483.1.g00110.1.sm.mk, Zpz_sc00483.1.g00160.1.sm.mk, Zpz_sc00483.1.g00240.1.sm.mkhc, Zpz_sc00483.1.g00250.1.am.mk, Zpz_sc00483.1.g00260.1.am.mkhc, Zpz_sc00483.1.g00380.1.am.mkhc, Zpz_sc00483.1.g00410.1.sm.mkhc, Zpz_sc00483.1.g00450.1.sm.mkhc, Zpz_sc00484.1.g00010.1.am.mk, Zpz_sc00484.1.g00060.1.sm.mk, Zpz_sc00484.1.g00090.1.am.mk, Zpz_sc00484.1.g00100.1.sm.mkhc, Zpz_sc00484.1.g00110.1.sm.mk, Zpz_sc00485.1.g00010.1.am.mk, Zpz_sc00485.1.g00020.1.sm.mkhc, Zpz_sc00485.1.g00030.1.am.mk, Zpz_sc00485.1.g00050.1.sm.mkhc,
Zpz_sc00485.1.g00090.1.sm.mk, Zpz_sc00485.1.g00170.1.sm.mkhc, Zpz_sc00485.1.g00280.1.sm.mk, Zpz_sc00485.1.g00290.1.sm.mk, Zpz_sc00485.1.g00300.1.sm.mkhc, Zpz_sc00485.1.g00310.1.sm.mk, Zpz_sc00486.1.g00050.1.sm.mk, Zpz_sc00486.1.g00130.1.sm.mk, Zpz_sc00486.1.g00160.1.am.mk, Zpz_sc00486.1.g00210.1.sm.mkhc, Zpz_sc00486.1.g00230.1.am.mkhc, Zpz_sc00486.1.g00240.1.am.mk, Zpz_sc00486.1.g00260.1.sm.mk, Zpz_sc00486.1.g00270.1.sm.mkhc, Zpz_sc00486.1.g00280.1.sm.mkhc, Zpz_sc00486.1.g00290.1.sm.mkhc, Zpz_sc00486.1.g00300.1.am.mk, Zpz_sc00486.1.g00330.1.sm.mkhc, Zpz_sc00487.1.g00070.1.am.mk, Zpz_sc00488.1.g00010.1.am.mk, Zpz_sc00488.1.g00050.1.sm.mk, Zpz_sc00488.1.g00090.1.am.mk, Zpz_sc00490.1.g00010.1.am.mk, Zpz_sc00490.1.g00100.1.sm.mk, Zpz_sc00490.1.g00110.1.sm.mkhc,
Zpz_sc00490.1.g00140.1.am.mk, Zpz_sc00491.1.g00050.1.sm.mkhc, Zpz_sc00491.1.g00060.1.sm.mkhc, Zpz_sc00491.1.g00160.1.am.mk, Zpz_sc00491.1.g00170.1.sm.mkhc, Zpz_sc00491.1.g00210.1.am.mk, Zpz_sc00491.1.g00240.1.am.mk, Zpz_sc00491.1.g00270.1.sm.mkhc, Zpz_sc00491.1.g00300.1.sm.mkhc, Zpz_sc00491.1.g00320.1.sm.mkhc, Zpz_sc00491.1.g00330.1.sm.mkhc, Zpz_sc00491.1.g00350.1.sm.mk, Zpz_sc00492.1.g00010.1.sm.mkhc, Zpz_sc00492.1.g00130.1.sm.mk, Zpz_sc00492.1.g00160.1.sm.mk, Zpz_sc00492.1.g00170.1.am.mk, Zpz_sc00493.1.g00020.1.sm.mkhc, Zpz_sc00493.1.g00040.1.am.mk, Zpz_sc00493.1.g00050.1.am.mk, Zpz_sc00495.1.g00040.1.am.mk, Zpz_sc00495.1.g00150.1.am.mkhc, Zpz_sc00495.1.g00210.1.am.mk, Zpz_sc00495.1.g00220.1.sm.mkhc, Zpz_sc00495.1.g00250.1.am.mk, Zpz_sc00495.1.g00390.1.am.mkhc,
Zpz_sc00495.1.g00400.1.sm.mkhc, Zpz_sc00495.1.g00440.1.sm.mkhc, Zpz_sc00496.1.g00050.1.sm.mk, Zpz_sc00496.1.g00060.1.sm.mk, Zpz_sc00496.1.g00080.1.am.mk, Zpz_sc00496.1.g00140.1.sm.mkhc, Zpz_sc00496.1.g00150.1.sm.mkhc, Zpz_sc00496.1.g00190.1.am.mk, Zpz_sc00496.1.g00200.1.am.mk, Zpz_sc00496.1.g00210.1.sm.mk, Zpz_sc00496.1.g00220.1.sm.mkhc, Zpz_sc00497.1.g00080.1.sm.mkhc, Zpz_sc00497.1.g00100.1.am.mk, Zpz_sc00497.1.g00140.1.sm.mkhc, Zpz_sc00497.1.g00170.1.am.mk, Zpz_sc00497.1.g00230.1.sm.mkhc, Zpz_sc00497.1.g00240.1.am.mk, Zpz_sc00497.1.g00250.1.sm.mk, Zpz_sc00497.1.g00260.1.am.mk, Zpz_sc00498.1.g00030.1.am.mk, Zpz_sc00498.1.g00050.1.am.mk, Zpz_sc00498.1.g00060.1.am.mk, Zpz_sc00498.1.g00080.1.am.mkhc, Zpz_sc00499.1.g00050.1.am.mk, Zpz_sc00499.1.g00060.1.am.mk,
Zpz_sc00499.1.g00140.1.am.mk, Zpz_sc00499.1.g00150.1.sm.mk, Zpz_sc00499.1.g00240.1.sm.mkhc, Zpz_sc00499.1.g00250.1.am.mkhc, Zpz_sc00499.1.g00260.1.am.mk, Zpz_sc00499.1.g00280.1.am.mk, Zpz_sc00500.1.g00050.1.am.mk, Zpz_sc00500.1.g00140.1.sm.mkhc, Zpz_sc00501.1.g00090.1.sm.mk, Zpz_sc00501.1.g00100.1.sm.mkhc, Zpz_sc00501.1.g00120.1.am.mk, Zpz_sc00501.1.g00150.1.sm.mk, Zpz_sc00501.1.g00160.1.am.mkhc, Zpz_sc00501.1.g00170.1.am.mk, Zpz_sc00501.1.g00250.1.sm.mk, Zpz_sc00501.1.g00260.1.am.mk, Zpz_sc00501.1.g00270.1.sm.mkhc, Zpz_sc00501.1.g00290.1.sm.mkhc, Zpz_sc00501.1.g00300.1.am.mk, Zpz_sc00501.1.g00360.1.sm.mk, Zpz_sc00503.1.g00030.1.am.mk, Zpz_sc00503.1.g00080.1.sm.mkhc, Zpz_sc00504.1.g00020.1.sm.mkhc, Zpz_sc00504.1.g00040.1.am.mk, Zpz_sc00504.1.g00130.1.am.mk
